EMBL GEMs Sphingomonas mucosissima DSM 17494: Citric Acid Cycle
Organism: Sphingomonas mucosissima DSM 17494
10 reactions and 10 genes.
The model file names no subsystems; reactions are grouped by the subsystem or pathway that their identifiers have in BiGG, VMH, KEGG or MetaCyc, so a group may be only a fragment of its pathway.

- Coenzyme A + S Succinyldihydrolipoamide → Succinyl-CoA + Dihydrolipoamide in the cytosol. Oxoglutarate dehydrogenase (dihydrolipoamide S-succinyltransferase) (EC 2.3.1.61), encoded by WP_088334741.1.
- ATP + Coenzyme A + Succinate ⇌ ADP + Phosphate + Succinyl-CoA in the cytosol. Succinyl-CoA synthetase (ADP-forming) (EC 6.2.1.5), encoded by WP_088330955.1 and WP_088334571.1.
- Fumarate + H2O ⇌ L-Malate in the cytosol. Fumarase (EC 4.2.1.2), encoded by WP_088332711.1 or WP_088334603.1.
- L-Malate + Nicotinamide adenine dinucleotide ⇌ H+ + Nicotinamide adenine dinucleotide - reduced + Oxaloacetate in the cytosol. Malate dehydrogenase (EC 1.1.1.37), encoded by WP_088334572.1.
- Acetyl-CoA + H2O + Oxaloacetate → Citrate + Coenzyme A + H+ in the cytosol. Citrate synthase (EC 2.3.3.3), encoded by WP_088331571.1.
- Citrate ⇌ Isocitrate in the cytosol. Aconitase (EC 4.2.1.3), encoded by WP_088331128.1.
- Cis-Aconitate + H2O ⇌ Isocitrate in the cytosol. Aconitase (half-reaction B, Isocitrate hydro-lyase) (EC 4.2.1.3), encoded by WP_088331128.1.
- Isocitrate + Nicotinamide adenine dinucleotide phosphate ⇌ 2-Oxoglutarate + CO2 + Nicotinamide adenine dinucleotide phosphate - reduced in the cytosol. Isocitrate dehydrogenase (NADP) (EC 1.1.1.42), encoded by WP_088332470.1.
- Citrate ⇌ Cis-Aconitate + H2O in the cytosol. Aconitase (half-reaction A, Citrate hydro-lyase) (EC 4.2.1.3), encoded by WP_088331128.1.
- Citrate → Acetate + Oxaloacetate in the cytosol. Citrate lyase (EC 4.1.3.6), encoded by WP_088334206.1.